Pentose phosphate pathway in Loktanella koreensis DSM 17925
Subsystem of EMBL GEMs Loktanella koreensis DSM 17925, a genome-scale metabolic model of Loktanella koreensis DSM 17925. It holds 13 reactions and 13 genes.
The model file names no subsystems; reactions are grouped by the subsystem or pathway that their identifiers have in BiGG, VMH, KEGG or MetaCyc, so a group may be only a fragment of its pathway.

1. Beta-D-Glucose-6-phosphate NADP+ 1-oxoreductase, EC 1.1.1.49
   NADP+ + Beta D glucose 6 phosphate -> 6-phospho-D-glucono-1,5-lactone + H+ + NADPH  (cytosol)
   Genes: WP_089991535.1

2. Glucose 6-phosphate dehydrogenase, EC 1.1.1.49
   D-Glucose 6-phosphate + NADP+ <-> 6-phospho-D-glucono-1,5-lactone + H+ + NADPH  (cytosol)
   Genes: WP_089991535.1

3. 6-phosphogluconolactonase, EC 3.1.1.31
   6-phospho-D-glucono-1,5-lactone + H2O -> 6-Phospho-D-gluconate + H+  (cytosol)
   Genes: WP_089991532.1

4. 6-phosphogluconate dehydratase, EC 4.2.1.12
   6-Phospho-D-gluconate -> 2-Dehydro-3-deoxy-D-gluconate 6-phosphate + H2O  (cytosol)
   Genes: WP_089990640.1

5. 2-dehydro-3-deoxy-phosphogluconate aldolase, EC 4.1.2.55
   2-Dehydro-3-deoxy-D-gluconate 6-phosphate -> Glyceraldehyde 3-phosphate + Pyruvate  (cytosol)
   Genes: WP_089990638.1

6. Transaldolase, EC 2.2.1.2
   Glyceraldehyde 3-phosphate + Sedoheptulose 7-phosphate <-> D-Erythrose 4-phosphate + D-Fructose 6-phosphate  (cytosol)
   Genes: WP_089988911.1

7. Sedoheptulose 1,7-bisphosphate D-glyceraldehyde-3-phosphate-lyase, EC 4.1.2.13
   Sedoheptulose 1,7-bisphosphate <-> Dihydroxyacetone phosphate + D-Erythrose 4-phosphate  (cytosol)
   Genes: WP_089990558.1

8. Transketolase, EC 2.2.1.1
   D-Erythrose 4-phosphate + D-Xylulose 5-phosphate <-> D-Fructose 6-phosphate + Glyceraldehyde 3-phosphate  (cytosol)
   Genes: WP_089991752.1 or (WP_089994179.1 and WP_089994885.1)

9. Transketolase, EC 2.2.1.1
   Alpha-D-Ribose 5-phosphate + D-Xylulose 5-phosphate <-> Glyceraldehyde 3-phosphate + Sedoheptulose 7-phosphate  (cytosol)
   Genes: WP_089991752.1 or (WP_089994179.1 and WP_089994885.1)

10. Phosphofructokinase (s7p), EC 2.7.1.11
   ATP + Sedoheptulose 7-phosphate -> ADP + H+ + Sedoheptulose 1,7-bisphosphate  (cytosol)

11. Phosphogluconate dehydrogenase, EC 1.1.1.44
   6-Phospho-D-gluconate + NADP+ -> CO2 + NADPH + D-Ribulose 5-phosphate  (cytosol)
   Genes: WP_089991030.1

12. Ribulose 5-phosphate 3-epimerase, EC 5.1.3.1
   D-Ribulose 5-phosphate <-> D-Xylulose 5-phosphate  (cytosol)
   Genes: WP_089993606.1

13. Ribose-5-phosphate isomerase, EC 5.3.1.6
   Alpha-D-Ribose 5-phosphate <-> D-Ribulose 5-phosphate  (cytosol)
   Genes: WP_089992683.1 or WP_089997271.1

Genes: WP_089990638.1, WP_089990640.1, WP_089990558.1, WP_089991535.1, WP_089991030.1, WP_089991532.1, WP_089993606.1, WP_089992683.1, WP_089997271.1, WP_089988911.1, WP_089991752.1, WP_089994179.1, WP_089994885.1